Organism: Glycine soja
Source: PlantRegMap
Method: promoter scan with the factor's binding motif, no further support

Genes with the motif in their promoter (223):
glysoja_006184, glysoja_046992, glysoja_011558, glysoja_041717, glysoja_011942, glysoja_002040, glysoja_014721, glysoja_033023, glysoja_008811, glysoja_039149, glysoja_004617, glysoja_009111, glysoja_045397, glysoja_030162, glysoja_019387, glysoja_034141, glysoja_035049, glysoja_003945, glysoja_018214, glysoja_036857, glysoja_013414, glysoja_033820, glysoja_012438, glysoja_036675, glysoja_041204,
glysoja_050171, glysoja_045763, glysoja_004217, glysoja_040149, glysoja_026968, glysoja_006752, glysoja_041854, glysoja_028160, glysoja_024774, glysoja_050018, glysoja_043844, glysoja_012425, glysoja_002663, glysoja_019908, glysoja_039074, glysoja_021068, glysoja_016759, glysoja_012887, glysoja_032970, glysoja_045339, glysoja_007967, glysoja_007594, glysoja_014396, glysoja_004831, glysoja_011568,
glysoja_000371, glysoja_047374, glysoja_023271, glysoja_036516, glysoja_016255, glysoja_036301, glysoja_036977, glysoja_006481, glysoja_038580, glysoja_002954, glysoja_005889, glysoja_022904, glysoja_044777, glysoja_024331, glysoja_028947, glysoja_004299, glysoja_020647, glysoja_032307, glysoja_043733, glysoja_015958, glysoja_022830, glysoja_007867, glysoja_007866, glysoja_041418, glysoja_040799,
glysoja_003044, glysoja_017787, glysoja_037944, glysoja_026186, glysoja_049399, glysoja_007932, glysoja_013609, glysoja_007707, glysoja_018879, glysoja_027799, glysoja_006078, glysoja_008258, glysoja_000421, glysoja_012162, glysoja_041672, glysoja_018886, glysoja_005499, glysoja_016477, glysoja_006948, glysoja_000029, glysoja_046217, glysoja_023199, glysoja_006532, glysoja_035144, glysoja_021539,
glysoja_026434, glysoja_027979, glysoja_023084, glysoja_014720, glysoja_046163, glysoja_023970, glysoja_029626, glysoja_022426, glysoja_016497, glysoja_021320, glysoja_024716, glysoja_042317, glysoja_046773, glysoja_039504, glysoja_009741, glysoja_021887, glysoja_048971, glysoja_014649, glysoja_028274, glysoja_029172, glysoja_033592, glysoja_005767, glysoja_035606, glysoja_000598, glysoja_001461,
glysoja_017524, glysoja_041159, glysoja_049095, glysoja_049594, glysoja_007822, glysoja_040226, glysoja_014178, glysoja_045255, glysoja_039571, glysoja_028625, glysoja_006498, glysoja_042456, glysoja_016008, glysoja_019253, glysoja_013973, glysoja_011716, glysoja_027390, glysoja_005124, glysoja_010926, glysoja_011459, glysoja_009443, glysoja_040672, glysoja_043227, glysoja_040093, glysoja_017164,
glysoja_038692, glysoja_042541, glysoja_024468, glysoja_027861, glysoja_028001, glysoja_001460, glysoja_009701, glysoja_019109, glysoja_016843, glysoja_025468, glysoja_037793, glysoja_035789, glysoja_006430, glysoja_009658, glysoja_003502, glysoja_029925, glysoja_031406, glysoja_002417, glysoja_041403, glysoja_005422, glysoja_014955, glysoja_000866, glysoja_022581, glysoja_030541, glysoja_050369,
glysoja_049011, glysoja_043986, glysoja_034634, glysoja_007881, glysoja_039433, glysoja_048465, glysoja_045084, glysoja_007100, glysoja_011749, glysoja_033057, glysoja_044204, glysoja_009138, glysoja_010979, glysoja_023657, glysoja_034245, glysoja_017172, glysoja_031438, glysoja_006551, glysoja_022510, glysoja_023106, glysoja_019605, glysoja_029883, glysoja_017425, glysoja_044445, glysoja_031174,
glysoja_033233, glysoja_022462, glysoja_021588, glysoja_021212, glysoja_020413, glysoja_016155, glysoja_006345, glysoja_039210, glysoja_031805, glysoja_006406, glysoja_028381, glysoja_025644, glysoja_023771, glysoja_037827, glysoja_013519, glysoja_024142, glysoja_008836, glysoja_007324, glysoja_039967, glysoja_033850, glysoja_021359, glysoja_033837, glysoja_032831

Regulon: glysoja_030324 targets
